Carbohydrate-active enzymes of one genome, by CAZy family (locus or protein name [GenBank protein]).
Glycoside Hydrolases (GH) in 16 proteins; GlycosylTransferases (GT) in 30 proteins; Carbohydrate Esterases (CE) in 2 proteins; Carbohydrate-Binding Modules (CBM) in 5 proteins

GH2 (1): A4U84_02220 [AMW16149.1]
GH3 (1): A4U84_09110 [AMW17334.1]
GH23 (3): A4U84_00085 [AMW15752.1]; A4U84_06310 (MltC) [AMW16851.1]; A4U84_08195 [AMW17174.1]
GH24 (2): A4U84_10300 [AMW17548.1]; A4U84_08060 [AMW17154.1]
GH29 (1): A4U84_05115 [AMW16641.1]
GH32 (1): A4U84_07900 [AMW17125.1]
GH35 (1): A4U84_00920 [AMW15904.1]
GH77 (1): A4U84_00700 [AMW15862.1]
GH102 (1): A4U84_10000 [AMW17494.1]
GH103 (1): A4U84_09945 [AMW17728.1]
GHnc (1): A4U84_06925 [AMW16954.1]
GT2 (5): A4U84_02410 [AMW16186.1]; A4U84_01710 [AMW16051.1]; A4U84_09145 [AMW17341.1]; A4U84_02415 [AMW16187.1]; A4U84_08970 [AMW17312.1]
GT4 (1): A4U84_01685 [AMW16046.1]
GT5 (1): A4U84_00465 (GlgA) [AMW15817.1]
GT8 (1): A4U84_09140 [AMW17340.1]
GT9 (3): A4U84_07390 [AMW17038.1]; A4U84_03565 [AMW16373.1]; A4U84_08930 [AMW17304.1]
GT19 (1): A4U84_08875 (LpxB) [AMW17293.1]
GT25 (3): A4U84_09135 [AMW17339.1]; A4U84_02425 [AMW16189.1]; A4U84_09130 [AMW17338.1]
GT26 (1): A4U84_07215 [AMW17007.1]
GT28 (1): A4U84_01280 (MurG) [AMW15972.1]
GT30 (1): A4U84_04760 [AMW16582.1]
GT32 (1): A4U84_07055 [AMW16977.1]
GT35 (2): A4U84_09920 [AMW17481.1]; A4U84_01380 [AMW15992.1]
GT51 (3): A4U84_07200 (MrcB) [AMW17005.1]; A4U84_00655 [AMW15854.1]; A4U84_02035 [AMW16113.1]
GT52 (1): A4U84_02430 [AMW16190.1]
GT56 (1): A4U84_07205 [AMW17701.1]
GT119 (2): A4U84_03375 [AMW16343.1]; A4U84_01285 [AMW15973.1]
GT120 (1): A4U84_07210 [AMW17006.1]
GT129 (1): A4U84_02420 [AMW16188.1]
CE9 (1): A4U84_04200 (NagA) [AMW16483.1]
CE11 (1): A4U84_01250 (LpxC) [AMW15966.1]
CBM48+GH13 (2): A4U84_00480 [AMW15820.1]; A4U84_00475 [AMW15819.1]
CBM50 (3): A4U84_06970 [AMW16960.1]; A4U84_06965 [AMW16959.1]; A4U84_02455 [AMW16194.1]

The entry described above is Glaesserella parasuis SC1401.